Peptidyl-diphthamide biosynthesis in Fusarium acutatum

Class: Protein modification. Proteins placed by automatic annotation (unreviewed entries).

Member: 2-(3-amino-3-carboxypropyl)histidine synthase (EC 2.5.1.108). Genes: FACUT_2780 (A0A8H4K218)
  L-histidyl-[translation elongation factor 2] + S-adenosyl-L-methionine = 2-[(3S)-amino-3-carboxypropyl]-L-histidyl-[translation elongation factor 2] + S-methyl-5'-thioadenosine + H(+) [RHEA:36783]
Member: diphthine methyl ester synthase (EC 2.1.1.314). Genes: FACUT_7458 (A0A8H4NQF5)
  2-[(3S)-amino-3-carboxypropyl]-L-histidyl-[translation elongation factor 2] + 4 S-adenosyl-L-methionine = diphthine methyl ester-[translation elongation factor 2] + 4 S-adenosyl-L-homocysteine + 3 H(+) [RHEA:42652]
Member. Genes: FACUT_2537 (A0A8H4K258)
  2 [3Fe-4S](0)-[protein] + 2 Fe(2+)-[Dph3] + NADH = 2 [4Fe-4S](1+)-[protein] + 2 [Dph3] + NAD(+) + H(+) [RHEA:71239]
  [3Fe-4S](1+)-[protein] + Fe(2+)-[Dph3] = [3Fe-4S](0)-[protein] + Fe(3+)-[Dph3] [RHEA:71235]
Other members. Genes: FACUT_5322 (A0A8H4JVX9), FACUT_6952 (A0A8H4NR54)
